Divinyl ether biosynthesis II (13-LOX)

Organism: Amborella trichopoda
Source: Plant Reactome R-ATR-1119566; GO: ether biosynthetic process (GO:1901503)

Inferred computationally, by protein orthology, from the curated rice pathway; names of forms and residue numbers follow that pathway's proteins.

Parent pathway: Secondary metabolism

Steps:

Reaction 1: Lipoxygenase
Equation: LINA + O2 → 13-HPOD
Compartment: cytosol
Where:
  LINA = linoleic acid
  13-HPOD = 13(S)-HPODE